Organism: Rattus norvegicus (translated from human by orthology)

Regulation collected from pathway and interaction resources:
Foxp3 regulates transcription of [this gene product] [HTRIdb; PMID 20554955]

Target: Ldah
Identifier: Q5HZX7
Protein name: Lipid droplet-associated hydrolase